Organism: Triticum turgidum
Source: MapMan bin assignment (PLAZA 5.0)

Genes assigned to this bin (6):
TRITD7Bv1G115350, TRITD1Bv1G117960, TRITD2Av1G230070, TRITD1Av1G118110, TRITD7Av1G156290, TRITD2Bv1G191810

MapMan bin: Lipid metabolism > sphingolipid biosynthesis > sphingoid long-chain base kinase
Identifier: 5.4.8
Parent bin: Lipid metabolism > sphingolipid biosynthesis
